MapMan bin: Secondary metabolism > phenolics > flavonoid biosynthesis > flavones
Species: Cucumis sativus L.
Database: MapMan bin assignment (PLAZA 5.0)
Identifier: 9.2.2.4
Parent bin: Secondary metabolism > phenolics > flavonoid biosynthesis
Child terms with annotated genes: Secondary metabolism > phenolics > flavonoid biosynthesis > flavones > type-I flavone synthase (1)

Secondary metabolism > phenolics > flavonoid biosynthesis > flavones > type-I flavone synthase (1):
CsaV3_4G008570
